Glutathione metabolism in Calocera viscosa TUFC12733

Class: Sulfur metabolism. Proteins placed by automatic annotation (unreviewed entries).

Member: glutathione gamma-glutamate hydrolase (EC 3.4.19.13); gamma-glutamyltransferase (EC 2.3.2.2). Genes: CALVIDRAFT_537970 (A0A167LDK8)
  glutathione + H2O = L-cysteinylglycine + L-glutamate [RHEA:28807]
  an S-substituted glutathione + H2O = an S-substituted L-cysteinylglycine + L-glutamate [RHEA:59468]
  an N-terminal (5-L-glutamyl)-[peptide] + an alpha-amino acid = 5-L-glutamyl amino acid + an N-terminal L-alpha-aminoacyl-[peptide] [RHEA:23904]
